EMBL GEMs Pontibacter ummariensis NKM1: NAD Metabolism
Organism: Pontibacter ummariensis NKM1
5 reactions and 3 genes.
The model file names no subsystems; reactions are grouped by the subsystem or pathway that their identifiers have in BiGG, VMH, KEGG or MetaCyc, so a group may be only a fragment of its pathway.

1. Nicotinamide ribonucleotide phosphohydrolase, EC 3.1.3.5
   H2O + NMN => Phosphate + N Ribosylnicotinamide C11H15N2O5  (cytosol)
   Genes: WP_089321477.1 or WP_089321734.1

2. Purine nucleoside phosphorylase, EC 2.4.2.1
   Phosphate + N Ribosylnicotinamide C11H15N2O5 <=> H+ + Nicotinamide + Alpha-D-Ribose 1-phosphate  (cytosol)
   Genes: WP_089318279.1

3. Nucleotide phosphatase, EC 2.4.2.1
   H+ + Nicotinate + Alpha-D-Ribose 1-phosphate => Phosphate + Nicotinate D-ribonucleoside  (cytosol)
   Genes: WP_089318279.1

4. Nicotinate D-ribonucleotide synthase (ATP), EC 2.7.1.173
   ATP + Nicotinate D-ribonucleoside => ADP + H+ + Nicotinate D-ribonucleotide  (cytosol)
   Genes: WP_089321477.1

5. 5'-nucleotidase, EC 3.1.3.5
   H2O + Nicotinate D-ribonucleotide => Phosphate + Nicotinate D-ribonucleoside  (cytosol)
   Genes: WP_089321477.1 or WP_089321734.1